Organism: Ruegeria denitrificans. Proteins placed by automatic annotation (unreviewed entries).

Sub-pathway: FMN from riboflavin (ATP route)
Step 1 of 1: riboflavin kinase (EC 2.7.1.26); FAD synthase (EC 2.7.7.2). Genes: ribF (RUE5091_00215, A0A0N7M872)
  riboflavin + ATP = FMN + ADP + H(+) [RHEA:14357]
  FMN + ATP + H(+) = FAD + diphosphate [RHEA:17237]

Pathway: FMN biosynthesis (cofactor biosynthesis) in Ruegeria denitrificans.
